Regulon: LOC104210513 targets
Species: Nicotiana sylvestris
Database: PlantRegMap

Genes with the motif in their promoter (347):
LOC104238167, LOC104244755, LOC104212750, LOC104220015, LOC104233571, LOC104219857, LOC104231331, LOC104222344, LOC104236501, LOC104250138, LOC104214460, LOC104211720, LOC104245083, LOC104216745, LOC104221859, LOC104222671, LOC104242463, LOC104249352, LOC104212541, LOC104245588, LOC104228273, LOC104245861, LOC104226074, LOC104228914, LOC104249719,
LOC104229388, LOC104224036, LOC104218083, LOC104228059, LOC104241280, LOC104226788, LOC104226736, LOC104213733, LOC104240080, LOC104226361, LOC104244927, LOC104229651, LOC104216820, LOC104245671, LOC104214999, LOC104239967, LOC104242375, LOC104218654, LOC104215913, LOC104245029, LOC104243030, LOC104240692, LOC104220218, LOC104225103, LOC104235329,
LOC104248916, LOC104232356, LOC104221841, LOC104244460, LOC104225465, LOC104213468, LOC104225532, LOC104240506, LOC104220423, LOC104245745, LOC104243335, LOC104234035, LOC104241030, LOC104242119, LOC104231227, LOC104242728, LOC104217585, LOC104227374, LOC104236245, LOC104219795, LOC104216240, LOC104225863, LOC104232856, LOC104233436, LOC104249955,
LOC104242187, LOC104214465, LOC104213206, LOC104243015, LOC104212226, LOC104248956, LOC104221580, LOC104217351, LOC104230838, LOC104248960, LOC104235412, LOC104248288, LOC104224111, LOC104210411, LOC104238417, LOC104216988, LOC104215738, LOC104210009, LOC104214462, LOC104216943, LOC104246089, LOC104211323, LOC104234575, LOC104212933, LOC104226797,
LOC104225784, LOC104217314, LOC104219446, TRNAH-AUG, LOC104218546, LOC104214652, LOC104216323, LOC104224208, LOC104231125, LOC104233349, LOC104236542, LOC104242761, LOC104226953, LOC104228486, LOC104219641, LOC104227068, LOC104233893, LOC104211269, LOC104249134, LOC104249987, LOC104242515, LOC104238137, LOC104224837, LOC104236158, LOC104217819,
LOC104220479, LOC104248764, LOC104232600, LOC104239002, LOC104231625, LOC104212411, LOC104231261, LOC104228916, LOC104235872, LOC104210663, LOC104245666, LOC104233495, LOC104214633, LOC104229721, LOC104216241, LOC104237889, LOC104216034, LOC104239408, LOC104217518, LOC104217153, LOC104216020, LOC104240652, LOC104231229, LOC104218499, LOC104228110,
LOC104239979, LOC104234693, LOC104222887, LOC104247553, LOC104217213, LOC104212471, TRNAK-UUU, LOC104211353, LOC104216788, LOC104247761, trnR, LOC104213067, LOC104235673, LOC104221501, LOC104216930, LOC104238831, LOC104219192, LOC104244600, LOC104219057, LOC104213211, LOC104231325, LOC104228956, LOC104235613, LOC104239138, LOC104233345,
LOC104227048, LOC104244090, LOC104236676, LOC104215343, LOC104238275, LOC104226314, LOC104211849, LOC104239185, LOC104242144, LOC104228677, LOC104212536, LOC104235351, LOC104213491, LOC104246572, LOC104216125, LOC104244482, LOC104247266, LOC104229057, LOC104228896, LOC104224161, LOC104242948, LOC104244406, LOC104245782, LOC104222032, LOC104226697,
LOC104228108, LOC104213697, LOC104226838, LOC104245959, LOC104226830, LOC104223214, LOC104249282, LOC104211107, LOC104236022, LOC104214461, LOC104239556, LOC104236308, LOC104235646, LOC104232455, LOC104243480, LOC104221278, LOC104210904, LOC104234627, LOC104249211, LOC104226160, LOC104239733, LOC104223212, LOC104214955, LOC104223564, LOC104245298,
LOC104215115, LOC104249481, LOC104231343, LOC104214422, LOC104212935, LOC104216459, LOC104217556, LOC104215772, LOC104231043, LOC104215915, LOC104218683, LOC104240113, LOC104224914, LOC104233305, LOC104219250, LOC104213759, LOC104215920, LOC104226067, LOC104222928, LOC104218266, LOC104232819, LOC104241468, LOC104235783, LOC104215887, LOC104238365,
LOC104249614, LOC104210975, LOC104246559, LOC104230794, LOC104240013, LOC104234443, LOC104246784, LOC104212687, LOC104239720, LOC104213068, LOC104214940, LOC104211137, LOC104215621, LOC104227729, LOC104249786, TRNAC-GCA, LOC104213251, LOC104219663, LOC104224448, LOC104211662, LOC104240177, LOC104210973, LOC104210617, LOC104244843, LOC104237099,
LOC104235779, LOC104224191, LOC104245408, LOC104214468, LOC104224598, LOC104239090, LOC104238393, LOC104235300, LOC104210262, LOC104231498, LOC104246195, LOC104214779, LOC104217004, LOC104217563, LOC104219597, LOC104217495, LOC104218947, LOC104219541, LOC104249065, LOC104241590, LOC104231630, LOC104233689, LOC104250194, LOC104227409, LOC104222984,
LOC104244615, LOC104236467, TRNAR-ACG, LOC104235743, LOC104236513, LOC104233655, LOC104232509, LOC104234614, LOC104210873, LOC104213478, LOC104213091, LOC104220272, LOC104219110, LOC104249726, LOC104210982, LOC104212929, LOC104213469, LOC104237942, LOC104219202, LOC104243149, LOC104211975, LOC104223229, TRNAS-GCU, LOC104210355, LOC104225020,
LOC104241171, LOC104212838, LOC104216124, LOC104223616, LOC104230622, LOC104213742, LOC104247026, LOC104233685, LOC104246716, LOC104225017, LOC104223106, LOC104239824, LOC104229252, LOC104229732, LOC104217085, LOC104245128, LOC104220188, LOC104231590, LOC104233082, TRNAN-GUU, LOC104242190, LOC104218500
